# Predicted complex LZTR1-NUAK2
Organism: Homo sapiens
Complex Portal accession: CPX-23966

Components:
- LZTR1 (Leucine-zipper-like transcriptional regulator 1, UniProt Q8N653)
- NUAK2 (NUAK family SNF1-like kinase 2, UniProt Q9H093)

hu.MAP: huMAP3_05925.1
Evidence: machine learning method evidence used in automatic assertion (ECO:0008004)